GPN2: predicted functional interactions
Reactome functional interaction network. Organism: Homo sapiens.

- GPN2 has a predicted functional interaction (classifier score) with GPN1 (0.96).